Gut microbiome atlas model msp_2066: genome-scale metabolic model of unclassified Megasphaera (metagenomic species pangenome msp_2066)
An automatically built model of a metagenomic species pangenome from the Human Gut Microbiome Atlas. It has no gene rules.

The model has 841 reactions, 902 metabolites and 0 genes. Metabolites by compartment: cytosol 780, boundary 121, extracellularC 1.
The model file names no subsystems; reactions are grouped by the subsystem or pathway that their identifiers have in BiGG, VMH, KEGG or MetaCyc, so a group may be only a fragment of its pathway.

Subsystems (reactions, genes):
- Reactions with no subsystem: 170, 0
- Transport: 132, 0
- Exchange and demand reactions: 112, 0
- Purine metabolism: 43, 0
- Pyrimidine metabolism: 23, 0
- Cysteine and methionine metabolism: 20, 0
- Fatty acid biosynthesis: 17, 0
- Phenylalanine, tyrosine and tryptophan biosynthesis: 14, 0
- Porphyrin and chlorophyll metabolism: 13, 0
- One carbon pool by folate: 13, 0
- Lipopolysaccharide biosynthesis: 13, 0
- Nicotinate and nicotinamide metabolism: 11, 0
- Folate biosynthesis: 11, 0
- Terpenoid backbone biosynthesis: 11, 0
- Pantothenate and CoA biosynthesis: 9, 0
- Pyruvate metabolism: 9, 0
- Glycine, serine and threonine metabolism: 9, 0
- Alanine, aspartate and glutamate metabolism: 9, 0
- Butanoate metabolism: 9, 0
- Lysine biosynthesis: 9, 0
- Starch and sucrose metabolism: 8, 0
- Amino sugar and nucleotide sugar metabolism: 8, 0
- Glycerolipid metabolism: 8, 0
- Pentose phosphate pathway: 8, 0
- Aminoacyl-tRNA biosynthesis: 8, 0
- Arginine and proline metabolism: 7, 0
- Glycolysis / Gluconeogenesis: 6, 0
- Vitamin B6 metabolism: 6, 0
- Glyoxylate and dicarboxylate metabolism: 6, 0
- Histidine metabolism: 6, 0
- Drug metabolism - other enzymes: 6, 0
- Glutathione metabolism: 5, 0
- Thiamine metabolism: 5, 0
- Ubiquinone and other terpenoid-quinone biosynthesis: 5, 0
- Nitrogen metabolism: 4, 0
- Riboflavin metabolism: 4, 0
- Propanoate metabolism: 4, 0
- Biotin metabolism: 4, 0
- Peptidoglycan biosynthesis: 4, 0
- D-Glutamine and D-glutamate metabolism: 3, 0
- Citrate cycle (TCA cycle): 3, 0
- Sulfur metabolism: 3, 0
- Tyrosine metabolism: 3, 0
- Valine, leucine and isoleucine degradation: 3, 0
- Chloroalkane and chloroalkene degradation: 3, 0
- Nitrotoluene degradation: 3, 0
- Taurine and hypotaurine metabolism: 2, 0
- Galactose metabolism: 2, 0
- D-Alanine metabolism: 2, 0
- Synthesis and degradation of ketone bodies: 2, 0
- Phenylalanine metabolism: 2, 0
- Methane metabolism: 2, 0
- Glycerophospholipid metabolism: 2, 0
- Carbon fixation in photosynthetic organisms: 2, 0
- Butirosin and neomycin biosynthesis: 2, 0
- Naphthalene degradation: 2, 0
- Fatty Acid Degradation: 2, 0
- superoxide radicals degradation: 1, 0
- superpathway of chorismate metabolism: 1, 0
- S-methyl-5-thio-alpha-D-ribose 1-phosphate degradation II: 1, 0
- glycerol degradation V: 1, 0
- Lysine degradation: 1, 0
- superpathway of (Kdo)2-lipid A biosynthesis: 1, 0
- Pentose and glucuronate interconversions: 1, 0
- L-lysine biosynthesis I: 1, 0
- Streptomycin biosynthesis: 1, 0
- C5-Branched dibasic acid metabolism: 1, 0
- beta-Alanine metabolism: 1, 0
- Fructose and mannose metabolism: 1, 0
- Benzoate degradation: 1, 0
- Tryptophan metabolism: 1, 0
- superpathway of seleno-compound metabolism: 1, 0
- D-Arginine and D-ornithine metabolism: 1, 0
- Styrene degradation: 1, 0
- poly(ribitol phosphate) wall teichoic acid biosynthesis I (B. subtilis): 1, 0
- Biosynthesis of ansamycins: 1, 0
- Biosynthesis of vancomycin group antibiotics: 1, 0
- Penicillin and cephalosporin biosynthesis: 1, 0
- UREA CYCLE: 1, 0
- Biosynthesis of unsaturated fatty acids: 1, 0
- Aminobenzoate degradation: 1, 0
- enterobacterial common antigen biosynthesis: 1, 0
- Valine, leucine and isoleucine biosynthesis: 1, 0
- Selenocompound metabolism: 1, 0
- ATP biosynthesis: 1, 0
- L-leucine degradation I: 1, 0

Biomass reaction Biomass_Bacteria: 54.613 H2O + 59.98 ATP + 0.001787 NAD + 4.5e-05 NADH + 0.000335 NADPH + 0.000112 NADP + 0.000168 CoA + 0.01128 NH3 + 0.000223 FAD + 0.000223 Pyridoxal phosphate + 0.000223 S-Adenosyl-L-methionine + 0.000279 Acetyl-CoA + 0.2557 L-Glutamate + 0.000223 Heme + 0.003008 Mn2+ + 0.5953 Glycine + 0.003008 Zn2+ + 0.4991 L-Alanine + 0.2091 GTP + 0.3334 L-Lysine + 0.2342 L-Aspartate + 0.000223 GSH + 0.00376 Sulfate + 0.2874 L-Arginine + 0.1298 CTP + 0.2557 L-Glutamine + 0.2097 L-Serine + 0.000223 TPP + 0.003008 Cu2+ + 0.1493 L-Methionine + 0.1401 UTP + 0.004512 Ca2+ + 0.05523 L-Tryptophan + 0.18 L-Phenylalanine + 0.134 L-Tyrosine + 3.1e-05 Malonyl-CoA + 9.8e-05 Succinyl-CoA + 0.08899 L-Cysteine + 0.000223 Tetrahydrofolate + 0.004512 Cl- + 0.4378 L-Leucine + 0.02481 dATP + 0.03327 Putrescine + 0.0921 L-Histidine + 0.000223 5-10-Methylenetetrahydrofolate + 0.2148 L-Proline + 0.2342 L-Asparagine + 0.003008 Co2+ + 0.4119 L-Valine + 0.2465 L-Threonine + 0.000223 10-Formyltetrahydrofolate + 0.000223 Chorismate + 0.000223 Riboflavin + 0.02561 dGTP + 0.007519 Mg + 0.006744 Spermidine + 0.2823 L-Isoleucine + 0.000223 5-Methyltetrahydrofolate + 0.02561 dCTP + 0.02481 TTP + 0.000223 Siroheme + 5.5e-05 Bactoprenyl diphosphate + 0.006767 Fe2+ + 0.006767 fe3 + 0.001345 two linked disacharide tripeptide murein units (uncrosslinked, middle of chain) + 0.000605 two disacharide linked murein units, tripeptide crosslinked tetrapeptide (A2pm->D-ala) (middle of chain) + 0.005381 two linked disacharide tetrapeptide murein units (uncrosslinked, middle of chain) + 0.005448 two disacharide linked murein units, tetrapeptide corsslinked tetrapeptide (A2pm->D-ala) (middle of chain) + 0.000673 three disacharide linked murein units (tetrapeptide crosslinked tetrapeptide (A2pm->D-ala) & tetrapeptide corsslinked tetrapeptide (A2pm->D-ala)) (middle of chain) => 59.81 ADP + 58.8062 Phosphate + 0.7498 PPi + 59.81 H+ + Biomass